Glycolysis in Chthoniobacter flavus Ellin428

Class: Carbohydrate degradation. Proteins placed by automatic annotation (unreviewed entries).

Sub-pathway: D-glyceraldehyde 3-phosphate and glycerone phosphate from D-glucose
Step 2 of 4: glucose-6-phosphate isomerase (EC 5.3.1.9). Genes: pgi (CfE428DRAFT_0254, B4CU91)
  alpha-D-glucose 6-phosphate = beta-D-fructose 6-phosphate [RHEA:11816]
Step 3 of 4: 6-phosphofructokinase (EC 2.7.1.11). Genes: pfkA (CfE428DRAFT_4535, B4D6J5)
  beta-D-fructose 6-phosphate + ATP = beta-D-fructose 1,6-bisphosphate + ADP + H(+) [RHEA:16109]
Step 3 of 4: 6-phosphofructokinase (EC 2.7.1.11); diphosphate--fructose-6-phosphate 1-phosphotransferase (EC 2.7.1.90). Genes: pfkA (CfE428DRAFT_1493, B4CY52), CfE428DRAFT_4407 (B4D668)
  beta-D-fructose 6-phosphate + ATP = beta-D-fructose 1,6-bisphosphate + ADP + H(+) [RHEA:16109]
  beta-D-fructose 6-phosphate + diphosphate = beta-D-fructose 1,6-bisphosphate + phosphate + H(+) [RHEA:13613]
Step 4 of 4: fructose-bisphosphate aldolase (EC 4.1.2.13). Genes: CfE428DRAFT_2924 (B4D1Y6)
  beta-D-fructose 1,6-bisphosphate = D-glyceraldehyde 3-phosphate + dihydroxyacetone phosphate [RHEA:14729]

Sub-pathway: D-glyceraldehyde 3-phosphate from glycerone phosphate
Step 1 of 1: triose-phosphate isomerase (EC 5.3.1.1). Genes: tpiA (CfE428DRAFT_1893, B4CZ05)
  D-glyceraldehyde 3-phosphate = dihydroxyacetone phosphate [RHEA:18585]

Sub-pathway: pyruvate from D-glyceraldehyde 3-phosphate
Step 2 of 5: phosphoglycerate kinase (EC 2.7.2.3). Genes: pgk (CfE428DRAFT_1892, B4CZ04)
  (2R)-3-phosphoglycerate + ATP = (2R)-3-phospho-glyceroyl phosphate + ADP [RHEA:14801]
Step 3 of 5: phosphoglycerate mutase (2,3-diphosphoglycerate-dependent) (EC 5.4.2.11); phosphoglycerate mutase (2,3-diphosphoglycerate-independent) (EC 5.4.2.12). Genes: gpmI (CfE428DRAFT_0265, B4CUA2)
  (2R)-2-phosphoglycerate = (2R)-3-phosphoglycerate [RHEA:15901]
Step 4 of 5: phosphopyruvate hydratase (EC 4.2.1.11). Genes: eno (CfE428DRAFT_3627, B4D3Y9), eno (CfE428DRAFT_4909, B4D7J4)
  (2R)-2-phosphoglycerate = phosphoenolpyruvate + H2O [RHEA:10164]
Step 5 of 5: pyruvate kinase (EC 2.7.1.40). Genes: CfE428DRAFT_1127 (B4CX36), CfE428DRAFT_4838 (B4D7Q0)
  pyruvate + ATP = phosphoenolpyruvate + ADP + H(+) [RHEA:18157]

Not placed at a step:
Other members. Genes: CfE428DRAFT_4837 (B4D7P9), CfE428DRAFT_5577 (B4D9I7)
